Minicystis-rosea (paromita98/RECONSTRUCTION-OF-GENOME-SCALE-METABOLIC-MODEL): L-serine degradation
Organism: Minicystis rosea
3 reactions.

1. L-serine ammonia-lyase (rxn00165_c0), EC 4.3.1.17, 4.2.1.13
   L-Serine -> Pyruvate + NH3  (cytosol)
   KEGG R00220, R00223; MetaNetX MNXR104339

2. L-Serine hydro-lyase (deaminating) (rxn00426_c0), EC 4.3.1.17, 4.2.1.13
   L-Serine <-> H2O + Dehydroalanine  (cytosol)
   KEGG R00590; MetaNetX MNXR104344

3. 2-Aminoacrylate aminohydrolase (rxn14245_c0), EC 4.3.1.17, 4.2.1.13
   H2O + Dehydroalanine -> Pyruvate + NH3  (cytosol)
   KEGG R08698; MetaNetX MNXR94778